Organism: Citrus sinensis

Inferred computationally, by protein orthology, from the curated rice pathway; names of forms and residue numbers follow that pathway's proteins.

Steps (the source gives no order):

1. Transcription of LIC
Outputs: Homologues of OsLIC
Takes place in: nucleoplasm
Where:
  Homologues of OsLIC = any of orange1.1g041784m, orange1.1g041494m
Follows, from another pathway: Phospho BZR/BES is dephosphorylated

2. transcription of OsG1
Outputs: orange1.1g001216m
Takes place in: nucleoplasm

Members (3): orange1.1g001216m, orange1.1g041494m, orange1.1g041784m

These steps make up the pathway: Shoot (tiller) formation and regulation of tiller angle
Plant Reactome R-CSI-9924451; GO: gravitropism (GO:0009630)

Parent pathway: Shoot gravitropism: development, growth, and architecture of shoot in response to gravity